Organism: Equus caballus

Ligands in cell-cell communication lists:
CLU (Clusterin): listed by ConnectomeDB2025; inferred from the human pair; PMID 27378688
SEMA3A: listed by ConnectomeDB2025; inferred from the human pair; PMID 15721238, 19020035, 25335892, 26633812, 33503438
SEMA3B: listed by ConnectomeDB2025; inferred from the human pair; PMID 25335892
SEMA3C: listed by ConnectomeDB2025; inferred from the human pair; PMID 29661844
SEMA3G: listed by ConnectomeDB2025; inferred from the human pair; PMID 32365351
SEMA6A: listed by ConnectomeDB2025; inferred from the human pair; PMID 15814794, 20606624
SEMA6B: listed by ConnectomeDB2025; inferred from the human pair; PMID 15814794, 26633812
SEMA6D: listed by ConnectomeDB2025; inferred from the human pair; PMID 14977921

Receptor: PLXNA4